A KEGG organism pathway
Organism: Lysinibacillus agricola (Prokaryotes > Bacteria > Bacilli > Lysinibacillus)
The steps and any description are KEGG's general ones. This genome's genes are matched to them by orthology.

Reaction sequence 1 (genes listed for only part of it):
Step 1: L-Aspartate => 4-Phospho-L-aspartate. ATP + L-Aspartate <=> ADP + 4-Phospho-L-aspartate (R00480, EC 2.7.2.4). Catalysed by aspartate kinase: FJQ98_11490, FJQ98_21275.
Step 2: 4-Phospho-L-aspartate => L-Aspartate 4-semialdehyde. L-Aspartate 4-semialdehyde + Orthophosphate + NADP+ <=> 4-Phospho-L-aspartate + NADPH + H+ (R02291, EC 1.2.1.11). Catalysed by aspartate-semialdehyde dehydrogenase: FJQ98_06410.
Step 3: L-Aspartate 4-semialdehyde <=> L-Homoserine. L-Homoserine + NAD+ <=> L-Aspartate 4-semialdehyde + NADH + H+ (R01773, EC 1.1.1.3). Catalysed by homoserine dehydrogenase: FJQ98_02135. Alternatively: L-Homoserine + NADP+ <=> L-Aspartate 4-semialdehyde + NADPH + H+ (R01775, EC 1.1.1.3). Catalysed by homoserine dehydrogenase: FJQ98_02135.
Step 4: L-Homoserine <=> O-Succinyl-L-homoserine. Succinyl-CoA + L-Homoserine <=> CoA + O-Succinyl-L-homoserine (R01777, EC 2.3.1.46). Catalysed by homoserine O-acetyltransferase/O-succinyltransferase: FJQ98_11305; homoserine O-succinyltransferase/O-acetyltransferase: metA (FJQ98_13835).
Step 5: O-Succinyl-L-homoserine => L-Cystathionine. O-Succinyl-L-homoserine + L-Cysteine <=> L-Cystathionine + Succinate (R03260, EC 2.5.1.48). Catalysed by cystathionine gamma-synthase: FJQ98_17110.
Step 6: From the product of step 3: L-Homoserine => O-Phospho-L-homoserine. ATP + L-Homoserine <=> ADP + O-Phospho-L-homoserine (R01771, EC 2.7.1.39). Catalysed by homoserine kinase: FJQ98_23995.
Step 7: O-Phospho-L-homoserine => L-Cystathionine. Reaction R13363. No gene is listed for this step.
Step 8: L-Cystathionine => L-Homocysteine. L-Cystathionine + H2O <=> L-Homocysteine + Ammonia + Pyruvate (R01286, EC 4.4.1.13). Catalysed by cysteine-S-conjugate beta-lyase: FJQ98_17115; cysteine-S-conjugate beta-lyase: FJQ98_13705.
Step 9: L-Homocysteine => L-Methionine. 5-Methyltetrahydrofolate + L-Homocysteine <=> Tetrahydrofolate + L-Methionine (R00946, EC 2.1.1.13). Catalysed by 5-methyltetrahydrofolate--homocysteine methyltransferase: metH (FJQ98_23370); methionine synthase / methylenetetrahydrofolate reductase (NADH): FJQ98_23375. Alternatively: 5-Methyltetrahydropteroyltri-L-glutamate + L-Homocysteine <=> Tetrahydropteroyltri-L-glutamate + L-Methionine (R04405, EC 2.1.1.14). Catalysed by 5-methyltetrahydropteroyltriglutamate--homocysteine methyltransferase: metE (FJQ98_13285).

Reaction sequence 2:
Step 1: L-Serine <=> O-Acetyl-L-serine. L-Serine + Acetyl-CoA <=> O-Acetyl-L-serine + CoA (R00586, EC 2.3.1.30). Catalysed by serine O-acetyltransferase: cysE (FJQ98_25735).
Step 2: O-Acetyl-L-serine + Hydrogen sulfide => L-Cysteine. O-Acetyl-L-serine + Hydrogen sulfide <=> L-Cysteine + Acetate (R00897, EC 2.5.1.47). Catalysed by cysteine synthase: cysK (FJQ98_00505).

Reaction sequence 3 (genes listed for only part of it):
Step 1: L-Methionine => S-Adenosyl-L-methionine. Orthophosphate + Diphosphate + S-Adenosyl-L-methionine <=> ATP + L-Methionine + H2O (R00177, EC 2.5.1.6). Catalysed by S-adenosylmethionine synthetase: FJQ98_22140.
Step 2: S-Adenosyl-L-methionine => S-Adenosylmethioninamine. Reaction R00178. No gene is listed for this step.
Step 3: S-Adenosylmethioninamine => 5'-Methylthioadenosine. Reaction R01920. No gene is listed for this step.
Step 4: 5'-Methylthioadenosine => 5-Methylthio-D-ribose. 5'-Methylthioadenosine + H2O <=> Adenine + 5-Methylthio-D-ribose (R01401, EC 3.2.2.9). Catalysed by adenosylhomocysteine nucleosidase: mtnN (FJQ98_19845).
Step 5: 5-Methylthio-D-ribose => S-Methyl-5-thio-D-ribose 1-phosphate. ATP + 5-Methylthio-D-ribose <=> ADP + S-Methyl-5-thio-D-ribose 1-phosphate (R04143, EC 2.7.1.100). Catalysed by 5-methylthioribose kinase: mtnK (FJQ98_07050).
  Alternative to steps 4-5: 5'-Methylthioadenosine => S-Methyl-5-thio-D-ribose 1-phosphate. 5'-Methylthioadenosine + Orthophosphate <=> Adenine + S-Methyl-5-thio-D-ribose 1-phosphate (R01402, EC 2.4.2.28). Catalysed by purine-nucleoside/S-methyl-5'-thioadenosine phosphorylase / adenosine deaminase: pgeF (FJQ98_08745).
Step 6: S-Methyl-5-thio-D-ribose 1-phosphate <=> S-Methyl-5-thio-D-ribulose 1-phosphate (R04420, EC 5.3.1.23). Catalysed by methylthioribose-1-phosphate isomerase: mtnA (FJQ98_07055).
Step 7: S-Methyl-5-thio-D-ribulose 1-phosphate => 2,3-Diketo-5-methylthiopentyl-1-phosphate. Reaction R07392. No gene is listed for this step.
Step 8: 2,3-Diketo-5-methylthiopentyl-1-phosphate => 2-Hydroxy-3-keto-5-methylthiopentenyl-1-phosphate. Reaction R07393. No gene is listed for this step.
Step 9: 2-Hydroxy-3-keto-5-methylthiopentenyl-1-phosphate => 1,2-Dihydroxy-5-(methylthio)pent-1-en-3-one. 2-Hydroxy-3-keto-5-methylthiopentenyl-1-phosphate + H2O <=> 1,2-Dihydroxy-5-(methylthio)pent-1-en-3-one + Orthophosphate (R07394, EC 3.1.3.87). Catalysed by 2-hydroxy-3-keto-5-methylthiopentenyl-1-phosphate phosphatase: FJQ98_24000.
Step 10: 1,2-Dihydroxy-5-(methylthio)pent-1-en-3-one => 4-Methylthio-2-oxobutanoic acid. Reaction R07364. No gene is listed for this step.
Step 11: 4-Methylthio-2-oxobutanoic acid <=> L-Methionine. L-Glutamine + 4-Methylthio-2-oxobutanoic acid <=> 2-Oxoglutaramate + L-Methionine (R12507, EC 2.6.1.117). Catalysed by L-glutamine---4-(methylsulfanyl)-2-oxobutanoate aminotransferase: FJQ98_02795.

Reaction sequence 4 (genes listed for only part of it):
Step 1: L-Methionine => S-Adenosyl-L-methionine. Reaction R00177 (FJQ98_22140), as in step 1 of reaction sequence 3.
Step 2: S-Adenosyl-L-methionine <=> S-Adenosyl-L-homocysteine (R10404, EC 2.1.1.-). Catalysed by putative AdoMet-dependent methyltransferase: FJQ98_12200.
Step 3: S-Adenosyl-L-homocysteine => S-Ribosyl-L-homocysteine. S-Adenosyl-L-homocysteine + H2O <=> S-Ribosyl-L-homocysteine + Adenine (R00194, EC 3.2.2.9). Catalysed by adenosylhomocysteine nucleosidase: mtnN.
Step 4: S-Ribosyl-L-homocysteine => L-Homocysteine. S-Ribosyl-L-homocysteine <=> (S)-4,5-Dihydroxypentane-2,3-dione + L-Homocysteine (R01291, EC 4.4.1.21). Catalysed by S-ribosylhomocysteine lyase: FJQ98_07010.
Step 5: L-Homocysteine => L-Cystathionine. Reaction R10305. No gene is listed for this step.
Step 6: L-Cystathionine <=> L-Cysteine. Reaction R01001. No gene is listed for this step.

Further reactions:
  S-Adenosyl-L-methionine => S-Adenosyl-L-homocysteine. S-Adenosyl-L-methionine + DNA cytosine <=> S-Adenosyl-L-homocysteine + 5-Methylcytosine in DNA (R04858, EC 2.1.1.37). Catalysed by DNA (cytosine-5)-methyltransferase 1: FJQ98_14175.
  Methanethiol => L-Methionine. O-Acetyl-L-homoserine + Methanethiol <=> L-Methionine + Acetate (R00651, EC 2.5.1.49). Catalysed by O-acetylhomoserine (thiol)-lyase: FJQ98_02120.
  L-Homoserine => O-Acetyl-L-homoserine. Acetyl-CoA + L-Homoserine <=> CoA + O-Acetyl-L-homoserine (R01776, EC 2.3.1.31). Catalysed by homoserine O-acetyltransferase/O-succinyltransferase: FJQ98_11305; homoserine O-succinyltransferase/O-acetyltransferase: metA.
  O-Acetyl-L-homoserine => L-Homocysteine. O-Acetyl-L-homoserine + Hydrogen sulfide <=> L-Homocysteine + Acetate (R01287, EC 2.5.1.49). Catalysed by O-acetylhomoserine (thiol)-lyase: FJQ98_02120.
  O-Acetyl-L-homoserine => L-Homocysteine. O-Acetyl-L-homoserine + Thiosulfate + Thioredoxin + H+ <=> L-Homocysteine + Sulfite + Thioredoxin disulfide + Acetate (R02026). Catalysed by cystathionine gamma-synthase: FJQ98_17110; O-acetylhomoserine (thiol)-lyase: FJQ98_02120.
  O-Acetyl-L-homoserine => L-Cystathionine. O-Acetyl-L-homoserine + L-Cysteine <=> L-Cystathionine + Acetate (R03217, EC 2.5.1.48). Catalysed by cystathionine gamma-synthase: FJQ98_17110.
  O-Succinyl-L-homoserine => 2-Oxobutanoate. O-Succinyl-L-homoserine + H2O <=> 2-Oxobutanoate + Succinate + Ammonia (R00999, EC 2.5.1.48). Catalysed by cystathionine gamma-synthase: FJQ98_17110.
  O-Succinyl-L-homoserine => L-Homocysteine. O-Succinyl-L-homoserine + Hydrogen sulfide <=> L-Homocysteine + Succinate (R01288, EC 2.5.1.48). Catalysed by cystathionine gamma-synthase: FJQ98_17110.
  L-Cysteine <=> Pyruvate. L-Cysteine + H2O <=> Hydrogen sulfide + Pyruvate + Ammonia (R00782, EC 4.4.1.13). Catalysed by cysteine-S-conjugate beta-lyase: FJQ98_17115; cysteine-S-conjugate beta-lyase: FJQ98_13705.
  3-Sulfino-L-alanine => 3-Sulfinylpyruvate. 3-Sulfino-L-alanine + 2-Oxoglutarate <=> 3-Sulfinylpyruvate + L-Glutamate (R02619, EC 2.6.1.1). Catalysed by aspartate aminotransferase: FJQ98_08955.
  Mercaptopyruvate => Pyruvate. Mercaptopyruvate + Thioredoxin <=> Hydrogen sulfide + Pyruvate + Thioredoxin disulfide (R03105, EC 2.8.1.2). Catalysed by thiosulfate/3-mercaptopyruvate sulfurtransferase: FJQ98_09280.
  L-Cysteine <=> Mercaptopyruvate. L-Cysteine + 2-Oxoglutarate <=> Mercaptopyruvate + Glutamate (R00896, EC 2.6.1.1). Catalysed by aspartate aminotransferase: FJQ98_08955.
  L-Cysteate <=> 3-Sulfopyruvate. L-Cysteate + 2-Oxoglutarate <=> 3-Sulfopyruvate + L-Glutamate (R02433, EC 2.6.1.1). Catalysed by aspartate aminotransferase: FJQ98_08955.
  L-Cysteine <=> D-Cysteine (R00903, EC 5.1.1.10). Catalysed by amino-acid racemase: FJQ98_10025.
  L-Cystine => Thiocysteine. L-Cystine + H2O <=> Pyruvate + Ammonia + Thiocysteine (R02408, EC 4.4.1.13). Catalysed by cysteine-S-conjugate beta-lyase: FJQ98_17115; cysteine-S-conjugate beta-lyase: FJQ98_13705.
  L-Serine => Dehydroalanine. L-Serine <=> Dehydroalanine + H2O (R00590, EC 4.3.1.17). Catalysed by L-serine dehydratase: sdaAB (FJQ98_05915), sdaAA (FJQ98_05920).
  O-Phospho-L-serine <=> 3-Phosphonooxypyruvate. O-Phospho-L-serine + 2-Oxoglutarate <=> 3-Phosphonooxypyruvate + L-Glutamate (R04173, EC 2.6.1.52). Catalysed by phosphoserine aminotransferase: serC (FJQ98_18995).
  O-Phospho-L-serine => L-Cysteine. O-Phospho-L-serine + Hydrogen sulfide <=> L-Cysteine + Orthophosphate (R07274, EC 2.5.1.47). Catalysed by cysteine synthase: cysK.
  L-Methionine S-oxide => L-Methionine. L-Methionine + Thioredoxin disulfide + H2O <=> L-Methionine S-oxide + Thioredoxin (R02025, EC 1.8.4.14). Catalysed by L-methionine (R)-S-oxide reductase: FJQ98_21780.
  (2R)-3-Sulfolactate <=> 3-Sulfopyruvate. (2R)-3-Sulfolactate + NAD+ <=> 3-Sulfopyruvate + NADH + H+ (R07136, EC 1.1.1.37). Catalysed by malate dehydrogenase: mdh (FJQ98_09140), mdh (FJQ98_21585).

Compounds on the reference map, across all species:
S-Adenosyl-L-methionine; S-Adenosyl-L-homocysteine; Pyruvate; L-Alanine; L-Aspartate; Glutathione; Sulfate; L-Serine; L-Methionine; Sulfite; L-Cysteine; 2-Oxobutanoate; L-Homocysteine; 5'-Methylthioadenosine; 3-Phospho-D-glycerate; L-Homoserine; Hydrogen sulfide; Methanethiol; L-Aspartate 4-semialdehyde; L-Cystine; L-Cysteate; 3-Sulfino-L-alanine; D-Cysteine; Mercaptopyruvate; O-Acetyl-L-serine; O-Phospho-L-serine; O-Acetyl-L-homoserine; O-Phospho-L-homoserine; O-Succinyl-L-homoserine; S-Adenosylmethioninamine; 4-Methylthio-2-oxobutanoic acid; 1-Aminocyclopropane-1-carboxylate; L-Homocystine; Thiocysteine; Dehydroalanine; L-Cystathionine; (S)-2-Aminobutanoate; L-Methionine S-oxide; 4-Phospho-L-aspartate; 5-Methylthio-D-ribose; N-Formylmethionine; 3-Phosphonooxypyruvate; S-Inosyl-L-homocysteine; S-Ribosyl-L-homocysteine; S-Methyl-5-thio-D-ribose 1-phosphate; S-Methyl-5-thio-D-ribulose 1-phosphate; Nicotianamine; Aminoacyl-L-methionine; S-Glutathionyl-L-cysteine; 3-Sulfinylpyruvate; 3-Sulfopyruvate; 3-Mercaptolactate; S-Sulfo-L-cysteine; Ethylene; 3-(Methylthio)propanoate; Sulfur dioxide; 1-Deoxy-D-xylulose 5-phosphate; HSO3-; (S)-3-Sulfolactate; (2R)-3-Sulfolactate; 1,2-Dihydroxy-5-(methylthio)pent-1-en-3-one; 2,3-Diketo-5-methylthiopentyl-1-phosphate; 2-Hydroxy-3-keto-5-methylthiopentenyl-1-phosphate; N-Acyl-L-homoserine lactone; 5'-S-Methyl-5'-thioinosine; gamma-L-Glutamyl-L-2-aminobutyrate; Ophthalmate; S-Methyl-1-thio-D-xylulose 5-phosphate

The pathway described above: Cysteine and methionine metabolism - Lysinibacillus agricola
KEGG pathway lagr00270
Class: Metabolism > Amino acid metabolism

Cysteine and methionine are sulfur-containing amino acids. Cysteine is synthesized from serine through different pathways in different organism groups. In bacteria and plants, cysteine is converted from serine (via acetylserine) by transfer of hydrogen sulfide. In animals, methionine-derived homocysteine is used as sulfur source and its condensation product with serine (cystathionine) is converted to cysteine. Cysteine is metabolized to pyruvate in multiple routes. Methionine is an essential amino acid, which animals cannot synthesize. In bacteria and plants, methionine is synthesized from aspartate. S-Adenosylmethionine (SAM), synthesized from methionine and ATP, is a methyl group donor in many important transfer reactions including DNA methylation for regulation of gene expression. SAM may also be used to regenerate methionine in the methionine salvage pathway.

Modules complete in this genome:
  Cysteine biosynthesis, serine => cysteine (M00021)
  Methionine biosynthesis, aspartate => homoserine => methionine (M00017)

Related pathways:
  Glycolysis / Gluconeogenesis; Alanine, aspartate and glutamate metabolism; Glycine, serine and threonine metabolism; Valine, leucine and isoleucine biosynthesis; Taurine and hypotaurine metabolism; Glutathione metabolism; Pyruvate metabolism; Propanoate metabolism; Pantothenate and CoA biosynthesis; Terpenoid backbone biosynthesis; Sulfur metabolism
